LPS O-antigen biosynthesis in Aestuariirhabdus litorea

Class: Bacterial outer membrane biogenesis. Proteins placed by automatic annotation (unreviewed entries).

Member: dTDP-4-dehydrorhamnose reductase (EC 1.1.1.133). Genes: rfbD (D0544_10720, A0A3P3VI03), D0544_00450 (A0A3P3VLX5)
  dTDP-beta-L-rhamnose + NADP(+) = dTDP-4-dehydro-beta-L-rhamnose + NADPH + H(+) [RHEA:21796]
